Organism: Mus musculus (translated from human by orthology)
Evidence: text mining, prediction, high-throughput screens or automatic expansion of pathway diagrams; not curated as such by hand

Text-mined or predicted regulation:
- Pkm (Pyruvate kinase PKM) acts on [this gene product] [REACH, RLIMS-P, Sparser; PMID 28035139, 29299177, 31921178, 33643814]
- Cd40 (Tumor necrosis factor receptor superfamily member 5) acts on [this gene product] [REACH; PMID 26054744, 27354443]
- Ern1 (Serine/threonine-protein kinase/endoribonuclease IRE1) acts on [this gene product] [REACH, Sparser; PMID 21916582, 32397116]
- Arsi (Arylsulfatase I) acts on [this gene product] [REACH, Sparser; PMID 24124567]
- Ccnb1 (G2/mitotic-specific cyclin-B1) acts on [this gene product] [Sparser; PMID 27231850]
- Cdc25c (M-phase inducer phosphatase 3) acts on [this gene product] [REACH; PMID 27526962]
- Cdk4 (Cyclin-dependent kinase 4) acts on [this gene product] [REACH; PMID 27543313]
- Cdk5 (Cyclin-dependent kinase 5) acts on [this gene product] [RLIMS-P; PMID 18463240]
- Cemip (Cell migration-inducing and hyaluronan-binding protein) acts on [this gene product] [REACH, Sparser; PMID 35013120]
- Egfr (Epidermal growth factor receptor) acts on [this gene product] [REACH; PMID 30118375]
- Lgals1 (Galectin-1) acts on [this gene product] [Sparser; PMID 21364631]
- Plg (Plasminogen) acts on [this gene product] [REACH; PMID 29433359]
- Plk1 (Serine/threonine-protein kinase PLK1) acts on [this gene product] [REACH; PMID 27526962]
- Srf (Serum response factor) acts on [this gene product] [REACH; PMID 25354194]
- Tnfsf11 (Tumor necrosis factor ligand superfamily member 11) acts on [this gene product] [REACH; PMID 35183115]
- Ar (Androgen receptor) induces transcription of [this gene product] [ExTRI, HTRIdb, RegNetwork, TRED, DoRothEA confidence D; PMID 11567031, 17655826, 23160675, 20610535]
- Gata4 (Transcription factor GATA-4) induces transcription of [this gene product] [ExTRI, GEREDB; PMID 16469847, 17098826, 18653721, 19602725]
- Runx1 induces transcription of [this gene product] [ExTRI; PMID 10208431, 23673926, 24370018, 8943060]
- Cebpb (CCAAT/enhancer-binding protein beta) induces transcription of [this gene product] [ENCODE-distal, ExTRI, GEREDB; PMID 12970736, 17043638, 19717648]
- Esr2 (Estrogen receptor beta) induces transcription of [this gene product] [ExTRI, GEREDB; PMID 18223478, 19211725, 20664923]
- Lef1 (Lymphoid enhancer-binding factor 1) induces transcription of [this gene product] [TFactS, DoRothEA confidence D; PMID 12782598, 16288908, 17404573]
- Zbtb17 (Zinc finger and BTB domain-containing protein 17) induces transcription of [this gene product] [ExTRI; PMID 17082179, 19549844, 21167753]
- Bcl6 (B-cell lymphoma 6 protein homolog) induces transcription of [this gene product] [ExTRI, ReMap, DoRothEA confidence D; PMID 19307668, 19549844]
- Cebpg (CCAAT/enhancer-binding protein gamma) induces transcription of [this gene product] [ExTRI; PMID 12970736, 16254192]
- Ddit3 (DDIT3 upstream open reading frame protein) represses transcription of [this gene product] [GEREDB; PMID 15836916, 20398749]
- Ddit3 (DNA damage-inducible transcript 3 protein) represses transcription of [this gene product] [GEREDB; PMID 15836916, 20398749]
- Fos (Protein c-Fos) induces transcription of [this gene product] [ExTRI, GEREDB, PAZAR, DoRothEA confidence D; PMID 10651227, 19079363]
- Hif1a (Hypoxia-inducible factor 1-alpha) induces transcription of [this gene product] [ExTRI; PMID 12205045, 20668552]
- Maf (Transcription factor Maf) represses transcription of [this gene product] [ExTRI, GEREDB, ReMap, DoRothEA confidence D; PMID 17823980, 19476513]
- Mybl1 induces transcription of [this gene product] [ExTRI, RegNetwork, TRED, DoRothEA confidence D; PMID 10692454, 12970736]
- Mybl2 (Myb-related protein B) induces transcription of [this gene product] [ExTRI; PMID 10344757, 15606792]
- Cdx1 (Homeobox protein CDX-1) induces transcription of [this gene product] [ExTRI; PMID 10692454]
- Crem (cAMP-responsive element modulator) represses transcription of [this gene product] [ExTRI, GEREDB, ReMap, DoRothEA confidence D; PMID 12791704]
- Dlx4 (Homeobox protein DLX-4) induces transcription of [this gene product] [ExTRI; PMID 17854498]
- Dnmt1 (DNA (cytosine-5)-methyltransferase 1) induces transcription of [this gene product] [ExTRI; PMID 22896703]
- Ezh2 (Histone-lysine N-methyltransferase EZH2) induces transcription of [this gene product] [ExTRI; PMID 21841772]
- Fli1 (Friend leukemia integration 1 transcription factor) induces transcription of [this gene product] [ExTRI; PMID 17727680]
- Gli3 (Transcription activator GLI3) induces transcription of [this gene product] [ExTRI, GEREDB; PMID 14555646]
- Hbp1 induces transcription of [this gene product] [ExTRI; PMID 22331597]
- Hes1 (Transcription factor HES-1) induces transcription of [this gene product] [ExTRI; PMID 17098279]
- Hmga1 (High mobility group protein HMG-I/HMG-Y) induces transcription of [this gene product] [ExTRI; PMID 20530667]
- Hoxc6 (Homeobox protein Hox-C6) induces transcription of [this gene product] [ExTRI; PMID 22896703]
- Irf6 (Interferon regulatory factor 6) induces transcription of [this gene product] [ExTRI; PMID 21212266]
- Irf8 (Interferon regulatory factor 8) represses transcription of [this gene product] [ExTRI, GEREDB; PMID 14656881]
- Junb (Transcription factor JunB) induces transcription of [this gene product] [ExTRI; PMID 7936645]
- Kat8 (Histone acetyltransferase KAT8) induces transcription of [this gene product] [ExTRI; PMID 23638218]
- Klf8 (Krueppel-like factor 8) induces transcription of [this gene product] [ExTRI; PMID 25040744]
- Mbd2 (Methyl-CpG-binding domain protein 2) induces transcription of [this gene product] [ExTRI; PMID 21076048]
- Meox2 (Homeobox protein MOX-2) represses transcription of [this gene product] [GEREDB; PMID 18028807]
- Myod1 (Myoblast determination protein 1) induces transcription of [this gene product] [ExTRI; PMID 20956382]
- Ncoa2 (Nuclear receptor coactivator 2) induces transcription of [this gene product] [ExTRI; PMID 20664923]
- Nfatc1 induces transcription of [this gene product] [ExTRI, ReMap, DoRothEA confidence D; PMID 15117818]
- Nfe2l2 (Nuclear factor erythroid 2-related factor 2) induces transcription of [this gene product] [ExTRI; PMID 22275372]
- Nr3c2 induces transcription of [this gene product] [ExTRI; PMID 10744634]
- Nr4a1 (Nuclear receptor subfamily 4 group A member 1) induces transcription of [this gene product] [GEREDB; PMID 20660371]
- Pax3 induces transcription of [this gene product] [ExTRI; PMID 20435036]
- Pax9 (Paired box protein Pax-9) induces transcription of [this gene product] [GEREDB; PMID 18979497]
- Ppard (Peroxisome proliferator-activated receptor delta) induces transcription of [this gene product] [GEREDB; PMID 20445066]
- Sox17 induces transcription of [this gene product] [ExTRI; PMID 23884956]
- Sox9 (Transcription factor SOX-9) induces transcription of [this gene product] [GEREDB; PMID 15975921]
- Sp3 (Transcription factor Sp3) induces transcription of [this gene product] [ExTRI; PMID 20435036]
- Sp4 induces transcription of [this gene product] [ExTRI; PMID 20435036]
- Ssrp1 (FACT complex subunit SSRP1) induces transcription of [this gene product] [ExTRI; PMID 12406903]
- Tef (Thyrotroph embryonic factor) induces transcription of [this gene product] [ExTRI; PMID 21063407]
- Tox3 (TOX high mobility group box family member 3) induces transcription of [this gene product] [ExTRI; PMID 21172805]
- Tp63 (Tumor protein 63) induces transcription of [this gene product] [ExTRI; PMID 21527555]
- Tp73 (Tumor protein p73) induces transcription of [this gene product] [ExTRI; PMID 22842668]
- Trps1 induces transcription of [this gene product] [ExTRI, GEREDB; PMID 17997399]
- Znf521 (Zinc finger protein 521) represses transcription of [this gene product] [GEREDB; PMID 20951345]
- Transcription factors without a cited paper, each regulates transcription of [this gene product]: Arnt [ARACNe-GTEx, KEGG, DoRothEA confidence D]; Batf, Bcl11a, Bhlhe40, Foxp1, Irf4, Kmt2a, Mef2a, Six2, Spib, Tbx21, Tcf3, Znf207 [ReMap, DoRothEA confidence D]; Brca1, Ep300, Max, Polr3a, Rfx5, Smc3, Usf2 [ENCODE-distal]; Ctcf [ENCODE-distal, ENCODE-proximal, PAZAR, DoRothEA confidence D]; E2f4, Gata2, Gata3, Hnf4a, Sox2, Spi1, Tal1, Vdr [PAZAR, DoRothEA confidence D]; Ebf1, Mef2c, Zeb1 [ARACNe-GTEx, ReMap, DoRothEA confidence C]; Rad21 [ENCODE-distal, ENCODE-proximal]; Rarb, Rarg [RegNetwork, TRED, DoRothEA confidence D]; Tfap2c [ENCODE-distal, PAZAR, DoRothEA confidence D]
- Phosphorylation at Thr69 by Pkm [REACH, RLIMS-P, Sparser; PMID 28035139, 29299177, 31921178, 33643814]; Ern1 [REACH; PMID 21916582]
- Phosphorylation at Ser70 by Cdk1 [REACH, RLIMS-P, Sparser; PMID 24097825, 24677263, 27231850]; Ern1 [REACH, Sparser; PMID 21916582, 32397116]; Pkm [RLIMS-P; PMID 28035139]; Cd40 [REACH; PMID 26054744]; Sod1 [REACH; PMID 25082878]; Plg [REACH; PMID 29433359]; [this gene product] [REACH; PMID 19259124]; Eif2ak2 [REACH, Sparser; PMID 19259124]; Arsi [REACH, Sparser; PMID 24124567]; Egfr [REACH; PMID 30118375]; Tnfsf11 [REACH; PMID 35183115]; Cemip [REACH, Sparser; PMID 35013120]; Cdc25c [REACH; PMID 27526962]; Plk1 [REACH; PMID 27526962]; Lgals1 [Sparser; PMID 21364631]; Ccnb1 [Sparser; PMID 27231850]; Cdk2 [KEA; PMID 17570479]
- Phosphorylation at Ser84 by Gsk3b [KEA; PMID 17570479]; Ern1 [REACH; PMID 21916582]; Cd40 [REACH; PMID 27354443]; Cdk2 [KEA; PMID 17570479]

Target: Bcl2
Identifier: P10417
Protein name: Apoptosis regulator Bcl-2